Pathway: Cysteine and methionine metabolism - Uruburuella suis
KEGG pathway usu00270
Organism: Uruburuella suis (Prokaryotes > Bacteria > Betaproteobacteria > Uruburuella)
The steps and any description are KEGG's general ones. This genome's genes are matched to them by orthology.
Class: Metabolism > Amino acid metabolism

## Cysteine biosynthesis, serine => cysteine (module M00021, complete in this genome)
1. L-Serine <=> O-Acetyl-L-serine. L-Serine + Acetyl-CoA <=> O-Acetyl-L-serine + CoA (R00586, EC 2.3.1.30). Catalysed by serine O-acetyltransferase: cysE (LVJ78_03195).
2. O-Acetyl-L-serine + Hydrogen sulfide => L-Cysteine. O-Acetyl-L-serine + Hydrogen sulfide <=> L-Cysteine + Acetate (R00897, EC 2.5.1.47). Catalysed by cysteine synthase: cysK (LVJ78_09550).

## Methionine biosynthesis, aspartate => homoserine => methionine (module M00017, partly present)
1. L-Aspartate => 4-Phospho-L-aspartate. ATP + L-Aspartate <=> ADP + 4-Phospho-L-aspartate (R00480, EC 2.7.2.4). Catalysed by aspartate kinase: LVJ78_10395.
2. 4-Phospho-L-aspartate => L-Aspartate 4-semialdehyde. L-Aspartate 4-semialdehyde + Orthophosphate + NADP+ <=> 4-Phospho-L-aspartate + NADPH + H+ (R02291, EC 1.2.1.11). Catalysed by aspartate-semialdehyde dehydrogenase: asd (LVJ78_11610).
3. L-Aspartate 4-semialdehyde <=> L-Homoserine. L-Homoserine + NAD+ <=> L-Aspartate 4-semialdehyde + NADH + H+ (R01773, EC 1.1.1.3). Catalysed by homoserine dehydrogenase: LVJ78_06150. Alternatively: L-Homoserine + NADP+ <=> L-Aspartate 4-semialdehyde + NADPH + H+ (R01775, EC 1.1.1.3). Catalysed by homoserine dehydrogenase: LVJ78_06150.
4. L-Homoserine <=> O-Succinyl-L-homoserine. Succinyl-CoA + L-Homoserine <=> CoA + O-Succinyl-L-homoserine (R01777, EC 2.3.1.46). Catalysed by homoserine O-acetyltransferase/O-succinyltransferase: LVJ78_06905.
5. O-Succinyl-L-homoserine => L-Cystathionine. O-Succinyl-L-homoserine + L-Cysteine <=> L-Cystathionine + Succinate (R03260, EC 2.5.1.48). Catalysed by cystathionine gamma-synthase: LVJ78_02590.
6. From the product of step 3: L-Homoserine => O-Phospho-L-homoserine. Reaction R01771. No gene is listed for this step.
7. O-Phospho-L-homoserine => L-Cystathionine. Reaction R13363. No gene is listed for this step.
8. L-Cystathionine => L-Homocysteine. Reaction R01286. No gene is listed for this step.
9. L-Homocysteine => L-Methionine. 5-Methyltetrahydropteroyltri-L-glutamate + L-Homocysteine <=> Tetrahydropteroyltri-L-glutamate + L-Methionine (R04405, EC 2.1.1.14). Catalysed by 5-methyltetrahydropteroyltriglutamate--homocysteine methyltransferase: metE (LVJ78_00930).

## Cysteine biosynthesis, methionine => cysteine (module M00609, partly present)
1. L-Methionine => S-Adenosyl-L-methionine. Orthophosphate + Diphosphate + S-Adenosyl-L-methionine <=> ATP + L-Methionine + H2O (R00177, EC 2.5.1.6). Catalysed by S-adenosylmethionine synthetase: metK (LVJ78_10725).
2. S-Adenosyl-L-methionine => S-Adenosyl-L-homocysteine. Reaction R10404. No gene is listed for this step.
3. S-Adenosyl-L-homocysteine => S-Ribosyl-L-homocysteine. S-Adenosyl-L-homocysteine + H2O <=> S-Ribosyl-L-homocysteine + Adenine (R00194, EC 3.2.2.9). Catalysed by adenosylhomocysteine nucleosidase: LVJ78_08265.
4. S-Ribosyl-L-homocysteine => L-Homocysteine. S-Ribosyl-L-homocysteine <=> (S)-4,5-Dihydroxypentane-2,3-dione + L-Homocysteine (R01291, EC 4.4.1.21). Catalysed by S-ribosylhomocysteine lyase: luxS (LVJ78_00805).
5. L-Homocysteine => L-Cystathionine. Reaction R10305. No gene is listed for this step.
6. L-Cystathionine <=> L-Cysteine. Reaction R01001. No gene is listed for this step.

## Further reactions
* S-Adenosylmethioninamine => 5'-Methylthioadenosine. S-Adenosylmethioninamine + Putrescine <=> 5'-Methylthioadenosine + Spermidine (R01920, EC 2.5.1.16). Catalysed by spermidine synthase: LVJ78_07265.
* 5'-Methylthioadenosine => 5-Methylthio-D-ribose. 5'-Methylthioadenosine + H2O <=> Adenine + 5-Methylthio-D-ribose (R01401, EC 3.2.2.9). Catalysed by adenosylhomocysteine nucleosidase: LVJ78_08265.
* 5'-Methylthioadenosine => S-Methyl-5-thio-D-ribose 1-phosphate. 5'-Methylthioadenosine + Orthophosphate <=> Adenine + S-Methyl-5-thio-D-ribose 1-phosphate (R01402, EC 2.4.2.28). Catalysed by purine-nucleoside/S-methyl-5'-thioadenosine phosphorylase / adenosine deaminase: pgeF (LVJ78_08990).
* 4-Methylthio-2-oxobutanoic acid => L-Methionine. 4-Methylthio-2-oxobutanoic acid + L-Glutamate <=> L-Methionine + 2-Oxoglutarate (R07396, EC 2.6.1.57). Catalysed by aromatic-amino-acid transaminase: LVJ78_08495.
* S-Adenosyl-L-methionine => S-Adenosyl-L-homocysteine. S-Adenosyl-L-methionine + DNA cytosine <=> S-Adenosyl-L-homocysteine + 5-Methylcytosine in DNA (R04858, EC 2.1.1.37). Catalysed by DNA (cytosine-5)-methyltransferase 1: LVJ78_00585, LVJ78_10470.
* Methanethiol => L-Methionine. O-Acetyl-L-homoserine + Methanethiol <=> L-Methionine + Acetate (R00651, EC 2.5.1.49). Catalysed by O-acetylhomoserine (thiol)-lyase: LVJ78_02575.
* 5'-S-Methyl-5'-thioinosine => S-Methyl-5-thio-D-ribose 1-phosphate. 5'-S-Methyl-5'-thioinosine + Orthophosphate <=> Hypoxanthine + S-Methyl-5-thio-D-ribose 1-phosphate (R09668, EC 2.4.2.44). Catalysed by 5'-methylthioinosine phosphorylase: LVJ78_06850.
* L-Homoserine => O-Acetyl-L-homoserine. Acetyl-CoA + L-Homoserine <=> CoA + O-Acetyl-L-homoserine (R01776, EC 2.3.1.31). Catalysed by homoserine O-acetyltransferase/O-succinyltransferase: LVJ78_06905.
* O-Acetyl-L-homoserine => L-Homocysteine. O-Acetyl-L-homoserine + Hydrogen sulfide <=> L-Homocysteine + Acetate (R01287, EC 2.5.1.49). Catalysed by O-acetylhomoserine (thiol)-lyase: LVJ78_02575.
* O-Acetyl-L-homoserine => L-Homocysteine. O-Acetyl-L-homoserine + Thiosulfate + Thioredoxin + H+ <=> L-Homocysteine + Sulfite + Thioredoxin disulfide + Acetate (R02026). Catalysed by cystathionine gamma-synthase: LVJ78_02590; O-acetylhomoserine (thiol)-lyase: LVJ78_02575.
* O-Acetyl-L-homoserine => L-Cystathionine. O-Acetyl-L-homoserine + L-Cysteine <=> L-Cystathionine + Acetate (R03217, EC 2.5.1.48). Catalysed by cystathionine gamma-synthase: LVJ78_02590.
* O-Succinyl-L-homoserine => 2-Oxobutanoate. O-Succinyl-L-homoserine + H2O <=> 2-Oxobutanoate + Succinate + Ammonia (R00999, EC 2.5.1.48). Catalysed by cystathionine gamma-synthase: LVJ78_02590.
* 2-Oxobutanoate <=> (S)-2-Aminobutanoate. (S)-2-Aminobutanoate + 2-Oxoglutarate <=> 2-Oxobutanoate + L-Glutamate (R10991, EC 2.6.1.42). Catalysed by branched-chain amino acid aminotransferase: LVJ78_07580.
* (S)-2-Aminobutanoate => gamma-L-Glutamyl-L-2-aminobutyrate. ATP + L-Glutamate + (S)-2-Aminobutanoate <=> ADP + Orthophosphate + gamma-L-Glutamyl-L-2-aminobutyrate (R10993, EC 6.3.2.2). Catalysed by glutamate---cysteine ligase: gshA (LVJ78_06575).
* gamma-L-Glutamyl-L-2-aminobutyrate => Ophthalmate. ATP + gamma-L-Glutamyl-L-2-aminobutyrate + Glycine <=> ADP + Orthophosphate + Ophthalmate (R10994, EC 6.3.2.3). Catalysed by glutathione synthase: gshB (LVJ78_06090).
* O-Succinyl-L-homoserine => L-Homocysteine. O-Succinyl-L-homoserine + Hydrogen sulfide <=> L-Homocysteine + Succinate (R01288, EC 2.5.1.48, 2.5.1.-). Catalysed by cystathionine gamma-synthase: LVJ78_02590; O-succinylhomoserine sulfhydrylase: metZ (LVJ78_07025).
* 3-Sulfino-L-alanine => 3-Sulfinylpyruvate. 3-Sulfino-L-alanine + 2-Oxoglutarate <=> 3-Sulfinylpyruvate + L-Glutamate (R02619, EC 2.6.1.1). Catalysed by aspartate aminotransferase: LVJ78_06665.
* Mercaptopyruvate => 3-Mercaptolactate. 3-Mercaptolactate + NAD+ <=> Mercaptopyruvate + NADH + H+ (R03104, EC 1.1.1.27). Catalysed by L-lactate dehydrogenase: LVJ78_00290.
* L-Cysteine <=> Mercaptopyruvate. L-Cysteine + 2-Oxoglutarate <=> Mercaptopyruvate + Glutamate (R00896, EC 2.6.1.1). Catalysed by aspartate aminotransferase: LVJ78_06665.
* L-Cysteate <=> 3-Sulfopyruvate. L-Cysteate + 2-Oxoglutarate <=> 3-Sulfopyruvate + L-Glutamate (R02433, EC 2.6.1.1). Catalysed by aspartate aminotransferase: LVJ78_06665.
* L-Cysteine <=> D-Cysteine (R00903, EC 5.1.1.10). Catalysed by amino-acid racemase: LVJ78_04280; amino-acid racemase: alr (LVJ78_12380).
* L-Serine => Dehydroalanine. L-Serine <=> Dehydroalanine + H2O (R00590, EC 4.3.1.17). Catalysed by L-serine dehydratase: LVJ78_01820.
* O-Phospho-L-serine <=> 3-Phosphonooxypyruvate. O-Phospho-L-serine + 2-Oxoglutarate <=> 3-Phosphonooxypyruvate + L-Glutamate (R04173, EC 2.6.1.52). Catalysed by phosphoserine aminotransferase: serC (LVJ78_02550).
* O-Phospho-L-serine => L-Cysteine. O-Phospho-L-serine + Hydrogen sulfide <=> L-Cysteine + Orthophosphate (R07274, EC 2.5.1.47). Catalysed by cysteine synthase: cysK.
* O-Acetyl-L-serine => S-Sulfo-L-cysteine. O-Acetyl-L-serine + Thiosulfate <=> S-Sulfo-L-cysteine + Acetate (R03132, EC 2.5.1.144). Catalysed by S-sulfo-L-cysteine synthase (O-acetyl-L-serine-dependent): cysM (LVJ78_03990).
* (2R)-3-Sulfolactate <=> 3-Sulfopyruvate. (2R)-3-Sulfolactate + NAD+ <=> 3-Sulfopyruvate + NADH + H+ (R07136, EC 1.1.1.37). Catalysed by malate dehydrogenase: LVJ78_09530.

## Modules complete in this genome
* Cysteine biosynthesis, serine => cysteine (M00021)
